Sphingolipid metabolism in Capsella rubella

Class: Lipid metabolism. Proteins placed by automatic annotation (unreviewed entries).

Member: serine C-palmitoyltransferase (EC 2.3.1.50). Genes: CARUB_v10000825mg (R0FF32), CARUB_v10017101mg (R0HFL1)
  L-serine + hexadecanoyl-CoA + H(+) = 3-oxosphinganine + CO2 + CoA [RHEA:14761]
Other members. Genes: CARUB_v10013384mg (R0G441)
